A KEGG organism pathway
Organism: Bubalus kerabau (carabao) (Eukaryotes > Animals > Mammals > Artiodactyla)
Derived from the reference map by orthology, which does not show that the pathway is active here.
Only part of this genome's gene assignments is listed here.

## Interactions and regulation (reference wiring, genes placed by orthology)
  HSPB1 indirectly inhibits NFKB1/RELA.
  GNA11/129650163 [GNAQ] indirectly activates PLCB2 group (PLCB2, PLCB1, PLCB4, PLCB3).
  PLCB2 group activates PRKCA/PRKCB/PRKCG via Diacylglycerol.
  GNAL indirectly activates ADCY1.
  IL1B activates IL1R1/IL1R2.
  IL1R1/IL1R2 indirectly activates NFKB1/RELA.
  The complex of CD14 + TLR2/TLR4 indirectly activates NFKB1/RELA.
  ITGB2/ITGAM activates PIK3R2 group (PIK3R2, PIK3R1, PIK3R3, PIK3CA, PIK3CB, PIK3CD).
  PIK3R2 group indirectly activates Hydrogen peroxide.
  PRDX1 inhibits Hydrogen peroxide.

## Genes
  PIK3CA (129643848): phosphatidylinositol-4,5-bisphosphate 3-kinase catalytic subunit alpha/beta/delta [K00922; EC 2.7.1.153]
  PIK3CB (129644127): phosphatidylinositol-4,5-bisphosphate 3-kinase catalytic subunit alpha/beta/delta [K00922; EC 2.7.1.153]
  PIK3CD (129653077): phosphatidylinositol-4,5-bisphosphate 3-kinase catalytic subunit alpha/beta/delta [K00922; EC 2.7.1.153]
  ARG1 (129620018): arginase [K01476; EC 3.5.3.1]
  ARG2 (129621702): arginase [K01476; EC 3.5.3.1]
  CASP3 (129643179): caspase 3 [K02187; EC 3.4.22.56]
  NFKB1 (129657537): nuclear factor NF-kappa-B p105 subunit [K02580]
  PIK3R2 (129623668): phosphoinositide-3-kinase regulatory subunit alpha/beta/delta [K02649]
  PIK3R1 (129633234): phosphoinositide-3-kinase regulatory subunit alpha/beta/delta [K02649]
  PIK3R3 (129655509): phosphoinositide-3-kinase regulatory subunit alpha/beta/delta [K02649]
  PRKCA (129648527): classical protein kinase C alpha type [K02677; EC 2.7.11.13]
  TNF (129647542): tumor necrosis factor superfamily, member 2 [K03156]
  C8A (129656223): complement component 8 subunit alpha [K03997]
  C8B (129656222): complement component 8 subunit beta [K03998]
  C8G (129623756): complement component 8 subunit gamma [K03999]
  C9 (129633379): complement component 9 [K04000]
  PRKACA (129624783): protein kinase A [K04345; EC 2.7.11.11]
  PRKACB (129655220): protein kinase A [K04345; EC 2.7.11.11]
  IL1R1 (129622802): interleukin 1 receptor type I [K04386]
  IL1R2 (129622800): interleukin 1 receptor type II [K04387]
  CD14 (129633696): monocyte differentiation antigen CD14 [K04391]
  HSPB1 (129637868): heat shock protein beta-1 [K04455]
  IL1B (129622427): interleukin 1 beta [K04519]
  GNAL (129635838): guanine nucleotide-binding protein G(olf) subunit alpha [K04633]
  129650163: guanine nucleotide-binding protein G(q) subunit alpha [K04634]
  GNA11 (129627878): guanine nucleotide-binding protein subunit alpha-11 [K04635]
  IFNG (129641652): interferon gamma [K04687]
  RELA (129652322): transcription factor p65 [K04735]
  IL6 (129659014): interleukin 6 [K05405]
  IL12A (129644949): interleukin 12A [K05406]
  IL12B (129642273): interleukin 12B [K05425]
  CSF2 (129642099): granulocyte-macrophage colony-stimulating factor [K05427]
  IL10 (129653893): interleukin 10 [K05443]
  129657279: growth-regulated protein homolog gamma [K05505]
  LAMC1 (129653332): laminin, gamma 1 [K05635]
  LAMB1 (129659147): laminin, beta 1 [K05636]
  LAMA2 (129620005): laminin, alpha 1/2 [K05637]
  LAMA1 (129636032): laminin, alpha 1/2 [K05637]
  ACTN1 (129621715): actinin alpha 1/4 [K05699]
  ACTN4 (129632115): actinin alpha 1/4 [K05699]
  VCL (129620501): vinculin [K05700]
  FN1 (129646738): fibronectin 1 [K05717]
  PTK2 (129626528): focal adhesion kinase 1 [K05725; EC 2.7.10.2]
  PLCB2 (129621219): phosphatidylinositol phospholipase C, beta [K05858; EC 3.1.4.11]
  PLCB1 (129625261): phosphatidylinositol phospholipase C, beta [K05858; EC 3.1.4.11]
  PLCB4 (129625265): phosphatidylinositol phospholipase C, beta [K05858; EC 3.1.4.11]
  PLCB3 (129652380): phosphatidylinositol phospholipase C, beta [K05858; EC 3.1.4.11]
  COL1A1 (129649136): collagen type I alpha [K06236]
  COL1A2 (129658894): collagen type I alpha [K06236]
  COL4A2 (129624769): collagen type IV alpha [K06237]
  COL4A1 (129624770): collagen type IV alpha [K06237]
  COL4A6 (129639626): collagen type IV alpha [K06237]
  COL4A5 (129639629): collagen type IV alpha [K06237]
  COL4A4 (129646834): collagen type IV alpha [K06237]
  COL4A3 (129646838): collagen type IV alpha [K06237]
  LAMA5 (129625748): laminin, alpha 3/5 [K06240]
  LAMA4 (129619791): laminin, alpha 4 [K06241]
  LAMB2 (129635567): laminin, beta 2 [K06243]
  LAMB3 (129653426): laminin, beta 3 [K06244]
  LAMB4 (129658824): laminin, beta 4 [K06245]
  LAMC2 (129654057): laminin, gamma 2 [K06246]
  LAMC3 (129623661): laminin, gamma 3 [K06247]
  129655983: T-cell surface glycoprotein CD1b-2-like [K06448]
  129655984: T-cell surface glycoprotein CD1b-2-like [K06448]
  129655987: antigen-presenting glycoprotein CD1d-like [K06448]
  ITGAM (129637773): integrin alpha M [K06461]
  ITGB2 (129644276): integrin beta 2 [K06464]
  RAB5A (129644369): Ras-related protein Rab-5A [K07887]
  RAB5B (129649714): Ras-related protein Rab-5B [K07888]
  RAB5C (129648980): Ras-related protein Rab-5C [K07889]
  RAB7A (129635526): Ras-related protein Rab-7A [K07897; EC 3.6.5.2]
  RAB7B (129652788): Ras-related protein Rab-7B [K07898]
  ADCY1 (129659379): adenylate cyclase 1 [K08041; EC 4.6.1.1]
  CXCL8 (129657274): interleukin 8 [K10030]
  TLR2 (129629935): toll-like receptor 2 [K10159]
  TLR4 (129650714): toll-like receptor 4 [K10160]
  NOS2 (129651378): nitric-oxide synthase, inducible [K13241; EC 1.14.13.39]
  PRDX1 (129655519): peroxiredoxin 1 [K13279; EC 1.11.1.24]
  TGFB1 (129631697): transforming growth factor beta-1 [K13375]
  TGFB2 (129652852): transforming growth factor beta-2 [K13376]
  TGFB3 (129621827): transforming growth factor beta-3 [K13377]
  129635922: serpin B3-like isoform X1 [K13963]
  129635943: serpin B3-like isoform X1 [K13963]
  129636224: serpin B10 [K13963]
  129645373: serpin B6 isoform X1 [K13963]
  129647387: serpin B6-like isoform X1 [K13963]
  PRKCB (129637479): classical protein kinase C beta type [K19662; EC 2.7.11.13]
  PRKCG (129630740): classical protein kinase C gamma type [K19663; EC 2.7.11.13]

This pathway is Amoebiasis - Bubalus kerabau (carabao).
KEGG pathway bke05146
Class: Human Diseases > Infectious disease: parasitic
